A KEGG organism pathway
Organism: Formica exsecta (narrow-headed ant) (Eukaryotes > Animals > Insects > Hymenoptera)
The steps and any description are KEGG's general ones. This genome's genes are matched to them by orthology.

Reactions
3-Methyl-2-oxobutanoic acid => L-Valine. L-Valine + 2-Oxoglutarate <=> 3-Methyl-2-oxobutanoic acid + L-Glutamate (R01214, EC 2.6.1.42). Catalysed by branched-chain amino acid aminotransferase: Bcat (115238372).
(S)-3-Methyl-2-oxopentanoic acid => L-Isoleucine. L-Isoleucine + 2-Oxoglutarate <=> (S)-3-Methyl-2-oxopentanoic acid + L-Glutamate (R02199, EC 2.6.1.42). Catalysed by branched-chain amino acid aminotransferase: Bcat.
L-Leucine <=> 4-Methyl-2-oxopentanoate. L-Leucine + 2-Oxoglutarate <=> 4-Methyl-2-oxopentanoate + L-Glutamate (R01090, EC 2.6.1.42). Catalysed by branched-chain amino acid aminotransferase: Bcat.

Compounds on the reference map, across all species
Pyruvate; Acetyl-CoA; 2-Oxobutanoate; L-Leucine; 3-Methyl-2-oxobutanoic acid; L-Valine; L-Threonine; 4-Methyl-2-oxopentanoate; L-Isoleucine; (S)-3-Methyl-2-oxopentanoic acid; 2-Methylmaleate; alpha-Isopropylmalate; (R)-2-Methylmalate; 2-Isopropylmaleate; 3-Hydroxy-3-methyl-2-oxobutanoic acid; (2S)-2-Isopropyl-3-oxosuccinate; (R)-2,3-Dihydroxy-3-methylbutanoate; (2R,3S)-3-Isopropylmalate; (S)-2-Aceto-2-hydroxybutanoate; (R)-2,3-Dihydroxy-3-methylpentanoate; (S)-2-Acetolactate; D-erythro-3-Methylmalate; (R)-3-Hydroxy-3-methyl-2-oxopentanoate

The pathway described above: Valine, leucine and isoleucine biosynthesis - Formica exsecta (narrow-headed ant)
KEGG pathway fex00290
Class: Metabolism > Amino acid metabolism

Related pathways
Glycine, serine and threonine metabolism; Valine, leucine and isoleucine degradation; Pyruvate metabolism
